AMP biosynthesis via de novo pathway in Alteribacter lacisalsi

Class: Purine metabolism. Proteins placed by automatic annotation (unreviewed entries).

Sub-pathway: AMP from IMP
Step 1 of 2: adenylosuccinate synthase (EC 6.3.4.4). Genes: purA (CR205_17930, A0A2W0H336)
  IMP + L-aspartate + GTP = N(6)-(1,2-dicarboxyethyl)-AMP + GDP + phosphate + 2 H(+) [RHEA:15753]
Step 2 of 2: adenylosuccinate lyase (EC 4.3.2.2). Genes: CR205_12630 (A0A2W0H6F0)
  (2S)-2-[5-amino-1-(5-phospho-beta-D-ribosyl)imidazole-4-carboxamido]succinate = 5-amino-1-(5-phospho-beta-D-ribosyl)imidazole-4-carboxamide + fumarate [RHEA:23920]
  N(6)-(1,2-dicarboxyethyl)-AMP = fumarate + AMP [RHEA:16853]
